Corynebacterium-Pseudopelargi (paromita98/RECONSTRUCTION-OF-GENOME-SCALE-METABOLIC-MODEL): L-cysteine biosynthesis VII (from S-sulfo-L-cysteine)
Organism: Corynebacterium pseudopelargi
4 reactions.

- Acetyl-CoA + L-Serine -> CoA + O-Acetyl-L-serine in the cytosol. acetyl-CoA:L-serine O-acetyltransferase (EC 2.3.1.30), no gene assigned. KEGG R00586; MetaNetX MNXR104275.
- 2 GSH + Insulin <-> Oxidized glutathione + Insulin dithiol in the cytosol. Glutathione:protein-disulfide oxidoreductase (EC 1.8.4.2), no gene assigned.
- Oxidized glutathione + Protein dithiol <-> 2 GSH + Protein disulfide in the cytosol. Glutathione:protein-disulfide oxidoreductase (EC 1.8.4.2), no gene assigned. KEGG R03915; MetaNetX MNXR100445.
- 2 GSH + glutaredoxin (oxidized) <-> Oxidized glutathione + glutaredoxin (reduced) in the cytosol. glutaredoxin reductase (EC 1.8.4.2), no gene assigned.